# Lipid metabolism > fatty acid biosynthesis > acetyl-CoA generation > plastidial pyruvate dehydrogenase complex > E1 pyruvate dehydrogenase subcomplex > subunit beta

Organism: Saccharum spontaneum
Source: MapMan bin assignment (PLAZA 5.0)

Genes assigned to this bin (4):
Sspon.01G0024250-1A, Sspon.02G0031490-2B, Sspon.02G0031490-1A, Sspon.02G0031490-3C

Identifier: 5.1.2.2.1.2
Parent bin: Lipid metabolism > fatty acid biosynthesis > acetyl-CoA generation > plastidial pyruvate dehydrogenase complex > E1 pyruvate dehydrogenase subcomplex
